EMBL GEMs Williamsia muralis NBRC 105860: Fructose and mannose metabolism
Organism: Williamsia muralis NBRC 105860
3 reactions and 3 genes.
The model file names no subsystems; reactions are grouped by the subsystem or pathway that their identifiers have in BiGG, VMH, KEGG or MetaCyc, so a group may be only a fragment of its pathway.

reaction | equation | compartment | EC | gene rule | PMID
MAN1PT: Mannose 1 phosphate guanylyltransferase | GTP + H+ + D-Mannose 1-phosphate => GDP-D-mannose + Diphosphate | cytosol | 2.7.7.13 | WP_051406504.1 | -
RMNt: L-rhamnose transport via proton symport | H+ [extracellular space] + L-Rhamnose [extracellular space] => H+ [cytosol] + L-Rhamnose [cytosol] | several | - | WP_062798838.1 | -
SBTD_D2: D sorbitol dehydrogenase  D fructose producing | NAD+ + D-Sorbitol => D-Fructose + H+ + NADH | cytosol | 1.1.1.15 | WP_062799471.1 | -

Genes: WP_051406504.1, WP_062798838.1, WP_062799471.1